Cell cycle organisation > mitosis and meiosis > meiotic recombination > meiotic double strand break initiation > meiotic topoisomerase-VI complex > component a/SPO11
Olea europaea, MapMan bin assignment (PLAZA 5.0)

Identifier: 13.3.5.2.1.1
Parent bin: Cell cycle organisation > mitosis and meiosis > meiotic recombination > meiotic double strand break initiation > meiotic topoisomerase-VI complex

Genes assigned to this bin (2):
- Oeu005966.1
- Oeu059490.1
